Organism: Micromonospora mirobrigensis. Proteins placed by automatic annotation (unreviewed entries).

Sub-pathway: (S)-tetrahydrodipicolinate from L-aspartate
Step 1 of 4: aspartate kinase (EC 2.7.2.4). Genes: GA0070564_10674 (A0A1C4ZMT8)
  L-aspartate + ATP = 4-phospho-L-aspartate + ADP [RHEA:23776]
Step 2 of 4: aspartate-semialdehyde dehydrogenase (EC 1.2.1.11). Genes: asd (GA0070564_103127, A0A1C4XIX6), asd (GA0070564_10675, A0A1C4ZMU8)
  L-aspartate 4-semialdehyde + phosphate + NADP(+) = 4-phospho-L-aspartate + NADPH + H(+) [RHEA:24284]
Step 3 of 4: 4-hydroxy-tetrahydrodipicolinate synthase (EC 4.3.3.7). Genes: dapA (GA0070564_107316, A0A1C5A4U6)
  L-aspartate 4-semialdehyde + pyruvate = (2S,4S)-4-hydroxy-2,3,4,5-tetrahydrodipicolinate + H2O + H(+) [RHEA:34171]
Step 4 of 4: 4-hydroxy-tetrahydrodipicolinate reductase (EC 1.17.1.8). Genes: dapB (GA0070564_1011, A0A1C4TWI9)
  (S)-2,3,4,5-tetrahydrodipicolinate + NAD(+) + H2O = (2S,4S)-4-hydroxy-2,3,4,5-tetrahydrodipicolinate + NADH + H(+) [RHEA:35323]
  (S)-2,3,4,5-tetrahydrodipicolinate + NADP(+) + H2O = (2S,4S)-4-hydroxy-2,3,4,5-tetrahydrodipicolinate + NADPH + H(+) [RHEA:35331]

Sub-pathway: LL-2,6-diaminopimelate from (S)-tetrahydrodipicolinate (succinylase route)
Step 1 of 3: 2,3,4,5-tetrahydropyridine-2,6-dicarboxylate N-succinyltransferase (EC 2.3.1.117). Genes: dapD (GA0070564_103389, A0A1C4XWN5)
  (S)-2,3,4,5-tetrahydrodipicolinate + succinyl-CoA + H2O = (S)-2-succinylamino-6-oxoheptanedioate + CoA [RHEA:17325]

Sub-pathway: DL-2,6-diaminopimelate from LL-2,6-diaminopimelate
Step 1 of 1: diaminopimelate epimerase (EC 5.1.1.7). Genes: dapF (GA0070564_107249, A0A1C5A3C0)
  (2S,6S)-2,6-diaminopimelate = meso-2,6-diaminopimelate [RHEA:15393]

Sub-pathway: L-lysine from DL-2,6-diaminopimelate
Step 1 of 1: diaminopimelate decarboxylase (EC 4.1.1.20). Genes: lysA (GA0070564_103249, A0A1C4XPR7)
  meso-2,6-diaminopimelate + H(+) = L-lysine + CO2 [RHEA:15101]

Pathway: L-lysine biosynthesis via DAP pathway (amino-acid biosynthesis) in Micromonospora mirobrigensis.
